Pentose and glucuronate interconversion in Sphingopyxis italica

Class: Carbohydrate metabolism. Proteins placed by automatic annotation (unreviewed entries).

Member: glucuronate isomerase (EC 5.3.1.12). Genes: uxaC (GGR90_001451, A0A7X6B8I2)
  D-glucuronate = D-fructuronate [RHEA:13049]
  aldehydo-D-galacturonate = keto-D-tagaturonate [RHEA:27702]
Member: mannonate dehydratase (EC 4.2.1.8). Genes: GGR90_001386 (A0A7X5XQT7)
  D-mannonate = 2-dehydro-3-deoxy-D-gluconate + H2O [RHEA:20097]
